Virion - Herpesvirus - Trichosurus vulpecula (common brushtail)
KEGG pathway tvp03266
Organism: Trichosurus vulpecula (common brushtail) (Eukaryotes > Animals > Mammals > other Metatheria)
The steps and any description are KEGG's general ones. This genome's genes are matched to them by orthology.
Class: Genetic Information Processing > Information processing in viruses

[Genes]
- IDE (118828184): insulysin [K01408; EC 3.4.24.56]
- 118835415: tumor necrosis factor receptor superfamily member 14 [K05152]
- 118835743: tumor necrosis factor receptor superfamily member 14 [K05152]
- 118839083: tumor necrosis factor receptor superfamily member 14 [K05152]
- 118839084: tumor necrosis factor receptor superfamily member 14 [K05152]
- 118839085: tumor necrosis factor receptor superfamily member 14 [K05152]
- 118840408: tumor necrosis factor receptor superfamily member 14 [K05152]
- NECTIN1 (118837594): poliovirus receptor-related protein 1 [K06081]
- ITGA5 (118850448): integrin alpha 5 [K06484]
- ITGB3 (118846984): integrin beta 3 [K06493]
- 118836038: poliovirus receptor-related protein 2 [K06531]
- NECTIN2 (118837759): poliovirus receptor-related protein 2 [K06531]
- IGF2R (118858453): insulin-like growth factor 2 receptor [K06564]
